A KEGG organism pathway
Organism: Molothrus ater (brown-headed cowbird) (Eukaryotes > Animals > Birds > Passeriformes)
Genes are placed on KEGG's reference pathway by orthology. The organism may not use every step.
Only part of this genome's gene assignments is listed here.

Interactions and regulation (reference wiring, genes placed by orthology)
INS activates IGF1R.
IGF1 activates IGF1R.
Progesterone is linked to AR (relation type not given).
PLK1 activates CPEB2 group (CPEB2, CPEB3, CPEB1, CPEB4) by phosphorylation.
MOS activates MAP2K1 by phosphorylation.
MAP2K1 activates MAPK1 by phosphorylation.
MAPK1 activates RPS6KA2 group (RPS6KA2, RPS6KA1, RPS6KA6, RPS6KA3) by phosphorylation.
CALM2 group (CALM2, CALM1, CALML4, 118698298 [CALM]) activates PPP3CA group (PPP3CA, PPP3CB, PPP3CC, PPP3R1) and CAMK2D group (CAMK2D, CAMK2G, CAMK2A, CAMK2B).
PPP3CA group activates the complex of ANAPC1 group (ANAPC1, ANAPC2, CDC27, ANAPC5, CDC16, ANAPC7, CDC23, ANAPC10, ANAPC11, CDC26, ANAPC13, ANAPC15, ANAPC16) + CDC20 by dephosphorylation.
The complex of ANAPC1 group + CDC20 inhibits PTTG1 by ubiquitination.
MAD2L1/MAD2L2 inhibits ANAPC1 group by phosphorylation.
The complex of CCNE1/CCNE2 + CDK2 inhibits ANAPC1 group by phosphorylation.
The complex of ANAPC1 group + CDC20 inhibits CCNB2 by ubiquitination.
The complex of CDK1 + CCNB2 activates SLK and CPEB2 group by phosphorylation.
SLK activates PLK1 by phosphorylation.
The complex of ANAPC1 group + CDC20 inhibits CCNB2 and PTTG1 by ubiquitination.
SGO1 binds the complex of PPP2R5A group (PPP2R5A, PPP2R5D, PPP2R5C, PPP2R5E) + 118686201 [PPP2C]/118700263 [PPP2C].

Genes
CDK1 (118688196): cyclin-dependent kinase 1 [K02087; EC 2.7.11.22, 2.7.11.23]
CALM2 (118684772): calmodulin [K02183]
CALM1 (118687065): calmodulin [K02183]
CALML4 (118690676): calmodulin [K02183]
118698298: calmodulin [K02183]
CDK2 (118701275): cyclin-dependent kinase 2 [K02206; EC 2.7.11.22]
MAD2L1 (118686544): mitotic spindle assembly checkpoint protein MAD2 [K02537]
CPEB2 (118685931): cytoplasmic polyadenylation element-binding protein [K02602]
CPEB3 (118688016): cytoplasmic polyadenylation element-binding protein [K02602]
CPEB1 (118690895): cytoplasmic polyadenylation element-binding protein [K02602]
CPEB4 (118692143): cytoplasmic polyadenylation element-binding protein [K02602]
SKP1 (118692089): S-phase kinase-associated protein 1 [K03094]
CUL1 (118701699): cullin 1 [K03347]
ANAPC1 (118685313): anaphase-promoting complex subunit 1 [K03348]
ANAPC2 (118693335): anaphase-promoting complex subunit 2 [K03349]
CDC27 (118696733): anaphase-promoting complex subunit 3 [K03350]
ANAPC5 (118693137): anaphase-promoting complex subunit 5 [K03352]
CDC16 (118689170): anaphase-promoting complex subunit 6 [K03353]
ANAPC7 (118693153): anaphase-promoting complex subunit 7 [K03354]
CDC23 (118692020): anaphase-promoting complex subunit 8 [K03355]
ANAPC10 (118686496): anaphase-promoting complex subunit 10 [K03357]
ANAPC11 (118693888): anaphase-promoting complex subunit 11 [K03358]
CDC26 (118693411): anaphase-promoting complex subunit 12 [K03359]
BTRC (118688426): F-box and WD-40 domain protein 1/11 [K03362]
FBXW11 (118691982): F-box and WD-40 domain protein 1/11 [K03362]
CDC20 (118689489): cell division cycle 20, cofactor of APC complex [K03363]
RBX1 (118698254): E3 ubiquitin-protein ligase RBX1 [K03868; EC 2.3.2.32]
PRKACB (118689335): protein kinase A [K04345; EC 2.7.11.11]
PPP3CA (118685938): serine/threonine-protein phosphatase 2B catalytic subunit [K04348; EC 3.1.3.16]
PPP3CB (118688173): serine/threonine-protein phosphatase 2B catalytic subunit [K04348; EC 3.1.3.16]
PPP3CC (118695207): serine/threonine-protein phosphatase 2B catalytic subunit [K04348; EC 3.1.3.16]
MOS (118683999): proto-oncogene serine/threonine-protein kinase mos [K04367; EC 2.7.11.1]
MAP2K1 (118690577): mitogen-activated protein kinase kinase 1 [K04368; EC 2.7.12.2]
MAPK1 (118692997): mitogen-activated protein kinase 1/3 [K04371; EC 2.7.11.24]
RPS6KA2 (118684923): ribosomal protein S6 kinase alpha-1/2/3/6 [K04373; EC 2.7.11.1]
RPS6KA1 (118695441): ribosomal protein S6 kinase alpha-1/2/3/6 [K04373; EC 2.7.11.1]
RPS6KA6 (118698598): ribosomal protein S6 kinase alpha-1/2/3/6 [K04373; EC 2.7.11.1]
RPS6KA3 (118700205): ribosomal protein S6 kinase alpha-1/2/3/6 [K04373; EC 2.7.11.1]
118686201: serine/threonine-protein phosphatase 2A catalytic subunit alpha isoform [K04382; EC 3.1.3.16]
118700263: serine/threonine-protein phosphatase 2A catalytic subunit alpha isoform [K04382; EC 3.1.3.16]
MAPK13 (118696285): p38 MAP kinase [K04441; EC 2.7.11.24]
MAPK14 (118696286): p38 MAP kinase [K04441; EC 2.7.11.24]
MAPK12 (118697851): p38 MAP kinase [K04441; EC 2.7.11.24]
MAPK11 (118697853): p38 MAP kinase [K04441; EC 2.7.11.24]
CAMK2D (118685850): calcium/calmodulin-dependent protein kinase (CaM kinase) II [K04515; EC 2.7.11.17]
CAMK2G (118688026): calcium/calmodulin-dependent protein kinase (CaM kinase) II [K04515; EC 2.7.11.17]
CAMK2A (118691985): calcium/calmodulin-dependent protein kinase (CaM kinase) II [K04515; EC 2.7.11.17]
CAMK2B (118695285): calcium/calmodulin-dependent protein kinase (CaM kinase) II [K04515; EC 2.7.11.17]
INS (118687761): insulin [K04526]
ITPR1 (118691669): inositol 1,4,5-triphosphate receptor type 1 [K04958]
ITPR2 (118700496): inositol 1,4,5-triphosphate receptor type 2 [K04959]
IGF1R (118690548): insulin-like growth factor 1 receptor [K05087; EC 2.7.10.1]
IGF1 (118698030): insulin-like growth factor 1 [K05459]
PPP3R1 (118685585): serine/threonine-protein phosphatase 2B regulatory subunit [K06268]
PPP1CB (118684590): serine/threonine-protein phosphatase PP1 catalytic subunit [K06269; EC 3.1.3.16]
PPP1CA (118687754): serine/threonine-protein phosphatase PP1 catalytic subunit [K06269; EC 3.1.3.16]
PPP1CC (118693006): serine/threonine-protein phosphatase PP1 catalytic subunit [K06269; EC 3.1.3.16]
CCNE1 (118691392): G1/S-specific cyclin-E1 [K06626]
CCNE2 (118699984): G1/S-specific cyclin-E1 [K06626]
YWHAE (118694328): 14-3-3 protein epsilon [K06630]
PLK1 (118692579): polo-like kinase 1 [K06631; EC 2.7.11.21]
PTTG1 (118692059): securin [K06635]
SMC1B (118697910): structural maintenance of chromosome 1 [K06636]
SMC3 (118688236): structural maintenance of chromosome 3 (chondroitin sulfate proteoglycan 6) [K06669]
ADCY1 (118698484): adenylate cyclase 1 [K08041; EC 4.6.1.1]
ADCY2 (118697414): adenylate cyclase 2 [K08042; EC 4.6.1.1]
ADCY5 (118688771): adenylate cyclase 5 [K08045; EC 4.6.1.1]
ADCY6 (118697351): adenylate cyclase 6 [K08046; EC 4.6.1.1]
ADCY7 (118691198): adenylate cyclase 7 [K08047; EC 4.6.1.1]
ADCY8 (118701085): adenylate cyclase 8 [K08048; EC 4.6.1.1]
ADCY9 (118692347): adenylate cyclase 9 [K08049; EC 4.6.1.1]
AR (118698720): androgen receptor [K08557]
SLK (118688015): STE20-like kinase [K08836; EC 2.7.11.1]
SGO1 (118701811): shugoshin-like 1 [K11580]
PPP2R5A (118684792): serine/threonine-protein phosphatase 2A regulatory subunit B' [K11584]
PPP2R5D (118685402): serine/threonine-protein phosphatase 2A regulatory subunit B' [K11584]
PPP2R5C (118686958): serine/threonine-protein phosphatase 2A regulatory subunit B' [K11584]
PPP2R5E (118686981): serine/threonine-protein phosphatase 2A regulatory subunit B' [K11584]
ANAPC13 (118689898): anaphase-promoting complex subunit 13 [K12456]
MAD2L2 (118694854): mitotic spindle assembly checkpoint protein MAD2B [K13728]
YWHAQ (118685744): 14-3-3 protein beta/theta/zeta [K16197]
YWHAB (118694445): 14-3-3 protein beta/theta/zeta [K16197]
YWHAZ (118696454): 14-3-3 protein beta/theta/zeta [K16197]
YWHAH (118692895): 14-3-3 protein gamma/eta [K16198]
YWHAG (118694030): 14-3-3 protein gamma/eta [K16198]
CCNB2 (118690569): G2/mitotic-specific cyclin-B2 [K21770]
ANAPC15 (118692588): anaphase-promoting complex subunit 15 [K25228]
ANAPC16 (118688079): anaphase-promoting complex subunit 16 [K25229]

Name of this pathway: Oocyte meiosis - Molothrus ater (brown-headed cowbird)
KEGG pathway mate04114
Class: Cellular Processes > Cell growth and death
